A KEGG organism pathway
Organism: Cytobacillus gottheilii (Prokaryotes > Bacteria > Bacilli > Cytobacillus)
Derived from the reference map by orthology, which does not show that the pathway is active here.
Only part of this genome's gene assignments is listed here.

Reactions:
* 5-Aminopentanoate <=> 5-Oxopentanoate. 5-Aminopentanoate + 2-Oxoglutarate <=> 5-Oxopentanoate + L-Glutamate (R02274, EC 2.6.1.48). Catalysed by 4-aminobutyrate aminotransferase / (S)-3-amino-2-methylpropionate transaminase / 5-aminovalerate transaminase: gabT (J1899_13480).
* Acetoacetyl-CoA => Acetyl-CoA. 2 Acetyl-CoA <=> CoA + Acetoacetyl-CoA (R00238, EC 2.3.1.9). Catalysed by acetyl-CoA C-acetyltransferase: J1899_06560, J1899_21095.
* [Dihydrolipoyllysine-residue succinyltransferase] S-glutaryldihydrolipoyllysine => Glutaryl-CoA. Glutaryl-CoA + Enzyme N6-(dihydrolipoyl)lysine <=> CoA + [Dihydrolipoyllysine-residue succinyltransferase] S-glutaryldihydrolipoyllysine (R02571, EC 2.3.1.61). Catalysed by 2-oxoglutarate dehydrogenase E2 component (dihydrolipoamide succinyltransferase): odhB (J1899_11695), odhB (J1899_12475).
* Enzyme N6-(dihydrolipoyl)lysine => Enzyme N6-(lipoyl)lysine. Enzyme N6-(dihydrolipoyl)lysine + NAD+ <=> Enzyme N6-(lipoyl)lysine + NADH + H+ (R07618, EC 1.8.1.4). Catalysed by dihydrolipoyl dehydrogenase: lpdA (J1899_08835), lpdA (J1899_11710), lpdA (J1899_14780), lpdA (J1899_17425).
* L-Lysine <=> (3S)-3,6-Diaminohexanoate (R00461, EC 5.4.3.2). Catalysed by lysine 2,3-aminomutase: ablA (J1899_13460).
* Acetoacetate + Butanoyl-CoA => Acetoacetyl-CoA. Butanoyl-CoA + Acetoacetate <=> Butanoic acid + Acetoacetyl-CoA (R01365, EC 2.8.3.9). Catalysed by acetate CoA/acetoacetate CoA-transferase alpha subunit: J1899_13495.
* D-Lysine <=> 6-Amino-2-oxohexanoate. D-Lysine + 2-Oxo acid <=> 6-Amino-2-oxohexanoate + D-Amino acid (R02851, EC 2.6.1.21). Catalysed by D-alanine transaminase: dat (J1899_17250).
* 4-Trimethylammoniobutanal => 4-Trimethylammoniobutanoate. 4-Trimethylammoniobutanal + NAD+ + H2O <=> 4-Trimethylammoniobutanoate + NADH + H+ (R03283, EC 1.2.1.3). Catalysed by aldehyde dehydrogenase (NAD+): J1899_05065, J1899_12310, J1899_19185.

Name of this pathway: Lysine degradation - Cytobacillus gottheilii
KEGG pathway cgot00310
Class: Metabolism > Amino acid metabolism
